Pentose phosphate pathway in Aestuariibaculum marinum

Class: Carbohydrate degradation. Proteins placed by automatic annotation (unreviewed entries).

Sub-pathway: D-glyceraldehyde 3-phosphate and beta-D-fructose 6-phosphate from D-ribose 5-phosphate and D-xylulose 5-phosphate (non-oxidative stage)
Step 2 of 3: transaldolase (EC 2.2.1.2). Genes: fsa (ICJ85_07160, A0A8J6U937)
  D-sedoheptulose 7-phosphate + D-glyceraldehyde 3-phosphate = D-erythrose 4-phosphate + beta-D-fructose 6-phosphate [RHEA:17053]
